A KEGG organism pathway
Organism: Halomonas huangheensis (Prokaryotes > Bacteria > other Gammaproteobacteria > Halomonas)
Projected from a reference pathway through KEGG orthologs, so not all of it need apply to this organism.

Reactions:
* Malonyl-CoA => Dodecanoyl-[acyl-carrier protein]. Malonyl-CoA + Acetyl-CoA <=> Dodecanoyl-[acyl-carrier protein] (R11671). Catalysed by 3-oxoacyl-[acyl-carrier protein] reductase: AR456_02180, fabG (AR456_02225), fabG (AR456_11545), fabG (AR456_07660), AR456_16930, AR456_00390; [acyl-carrier-protein] S-malonyltransferase: AR456_07655.

Other genes on the map:
* AR456_08805: acetylornithine aminotransferase

The pathway described above: Prodigiosin biosynthesis - Halomonas huangheensis
KEGG pathway hhu00333
Class: Metabolism > Biosynthesis of other secondary metabolites

Prodiginines are red-pigmented natural antibiotics that are produced as secondary metabolites and have received renewed attention because of potential clinical interests. In Serratia sp. or actinomycetes such as Streptomyces coelicolor, the tripyrrole molecules of prodigiosin and undecylprodigiosin are formed by the condensation of 4-methoxy-2,2'-bipyrrole-5-carbaldehyde and either 2-methyl-3-n-amyl-pyrrole or 2-undecylpyrrole. The Serratia pig gene cluster and the Streptomyces red gene cluster responsible for these biosynthesis pathways have been identified.
